Purine nucleoside salvage in Cocleimonas flava

Class: Purine metabolism. Proteins placed by automatic annotation (unreviewed entries).

Member: purine-nucleoside phosphorylase (EC 2.4.2.1). Genes: EV695_3445 (A0A4R1EP09)
  a purine D-ribonucleoside + phosphate = a purine nucleobase + alpha-D-ribose 1-phosphate [RHEA:19805]
